Arginine and proline metabolism - Bathycoccus prasinos
KEGG pathway bpg00330
Organism: Bathycoccus prasinos (Eukaryotes > Plants > Green algae > Mamiellophyceae)
The steps and any description are KEGG's general ones. This genome's genes are matched to them by orthology.
Class: Metabolism > Amino acid metabolism

Proline biosynthesis, glutamate => proline (module M00015, complete in this genome)
1) L-Glutamate => L-Glutamyl 5-phosphate. ATP + L-Glutamate <=> ADP + L-Glutamyl 5-phosphate (R00239, EC 2.7.2.11). Catalysed by glutamate 5-kinase: Bathy08g00220, Bathy10g03330; delta-1-pyrroline-5-carboxylate synthetase: Bathy11g02660.
2) L-Glutamyl 5-phosphate => L-Glutamate 5-semialdehyde. L-Glutamate 5-semialdehyde + Orthophosphate + NADP+ <=> L-Glutamyl 5-phosphate + NADPH + H+ (R03313, EC 1.2.1.41). Catalysed by delta-1-pyrroline-5-carboxylate synthetase: Bathy11g02660.
3) L-Glutamate 5-semialdehyde <=> (S)-1-Pyrroline-5-carboxylate. L-Glutamate 5-semialdehyde <=> (S)-1-Pyrroline-5-carboxylate + H2O (R03314). Non-enzymatic.
4) (S)-1-Pyrroline-5-carboxylate <=> L-Proline. L-Proline + NADP+ <=> (S)-1-Pyrroline-5-carboxylate + NADPH + H+ (R01251, EC 1.5.1.2). Catalysed by pyrroline-5-carboxylate reductase: Bathy02g05910, Bathy06g00050.

Proline degradation, proline => glutamate (module M00970, complete in this genome)
1) L-Proline => (S)-1-Pyrroline-5-carboxylate. L-Proline + Quinone <=> (S)-1-Pyrroline-5-carboxylate + Hydroquinone (R01253, EC 1.5.5.2). Catalysed by proline dehydrogenase: Bathy17g00980.
2) (S)-1-Pyrroline-5-carboxylate <=> L-Glutamate 5-semialdehyde. L-Glutamate 5-semialdehyde <=> (S)-1-Pyrroline-5-carboxylate + H2O (R03314). Non-enzymatic.
3) L-Glutamate 5-semialdehyde => L-Glutamate. L-Glutamate 5-semialdehyde + NADP+ + H2O <=> L-Glutamate + NADPH + H+ (R13148, EC 1.2.1.88). Catalysed by 1-pyrroline-5-carboxylate dehydrogenase: Bathy17g00970.

Polyamine biosynthesis, arginine => agmatine => putrescine => spermidine (module M00133, partly present)
1) L-Arginine => Agmatine. Reaction R00566. No gene is listed for this step.
2) Agmatine => Putrescine. Reaction R01157. No gene is listed for this step.
3) New starting compound: S-Adenosyl-L-methionine => S-Adenosylmethioninamine. S-Adenosyl-L-methionine + H+ <=> S-Adenosylmethioninamine + CO2 (R00178, EC 4.1.1.50). Catalysed by S-adenosylmethionine decarboxylase: Bathy02g05490.
4) S-Adenosylmethioninamine + Putrescine => Spermidine. S-Adenosylmethioninamine + Putrescine <=> 5'-Methylthioadenosine + Spermidine (R01920, EC 2.5.1.16). Catalysed by spermidine synthase: Bathy13g02320.

Further reactions
  N4-Acetylaminobutanal => 4-Acetamidobutanoate. N4-Acetylaminobutanal + NAD+ + H2O <=> 4-Acetamidobutanoate + NADH + H+ (R05050, EC 1.2.1.3). Catalysed by aldehyde dehydrogenase (NAD+): Bathy01g03690, Bathy02g04820.
  (S)-1-Pyrroline-5-carboxylate <=> L-Proline. L-Proline + NAD+ <=> (S)-1-Pyrroline-5-carboxylate + NADH + H+ (R01248, EC 1.5.1.2). Catalysed by pyrroline-5-carboxylate reductase: Bathy02g05910, Bathy06g00050.
  L-Ornithine => Putrescine. L-Ornithine <=> Putrescine + CO2 (R00670, EC 4.1.1.17). Catalysed by ornithine decarboxylase: Bathy08g03340.
  L-Arginine => N(omega)-Hydroxyarginine. L-Arginine + Oxygen + NADPH + H+ <=> N(omega)-Hydroxyarginine + NADP+ + H2O (R00558, EC 1.14.13.39). Catalysed by nitric oxide-associated protein 1, plant: Bathy06g04850.
  N(omega)-Hydroxyarginine => Nitric oxide. NADPH + 2 N(omega)-Hydroxyarginine + 2 Oxygen + H+ <=> NADP+ + 2 Nitric oxide + 2 L-Citrulline + 2 H2O (R00111, EC 1.14.13.39). Catalysed by nitric oxide-associated protein 1, plant: Bathy06g04850.
  4-Aminobutyraldehyde => 4-Aminobutanoate. 4-Aminobutyraldehyde + NADP+ + H2O <=> 4-Aminobutanoate + NADPH + H+ (R01986, EC 1.2.1.3). Catalysed by aldehyde dehydrogenase (NAD+): Bathy01g03690, Bathy02g04820.
  4-Aminobutyraldehyde => 4-Aminobutanoate. 4-Aminobutyraldehyde + NAD+ + H2O <=> 4-Aminobutanoate + NADH + H+ (R02549, EC 1.2.1.3). Catalysed by aldehyde dehydrogenase (NAD+): Bathy01g03690, Bathy02g04820.
  L-Glutamate 5-semialdehyde => L-Glutamate. L-Glutamate 5-semialdehyde + NAD+ + H2O <=> L-Glutamate + NADH + H+ (R00245, EC 1.2.1.88). Catalysed by 1-pyrroline-5-carboxylate dehydrogenase: Bathy17g00970.
  (S)-1-Pyrroline-5-carboxylate => L-Glutamate. (S)-1-Pyrroline-5-carboxylate + NAD+ + 2 H2O <=> L-Glutamate + NADH + H+ (R00707, EC 1.2.1.88). Catalysed by 1-pyrroline-5-carboxylate dehydrogenase: Bathy17g00970.
  L-Proline => Hydroxyproline. L-Proline + 2-Oxoglutarate + Oxygen <=> Hydroxyproline + Succinate + CO2 (R01252, EC 1.14.11.2). Catalysed by prolyl 4-hydroxylase: Bathy01g00420, Bathy02g00700, Bathy03g04350, Bathy05g04830, Bathy08g04620, Bathy12g01950, Bathy15g01110.
  L-1-Pyrroline-3-hydroxy-5-carboxylate => Hydroxyproline. Hydroxyproline + NAD+ <=> L-1-Pyrroline-3-hydroxy-5-carboxylate + NADH + H+ (R03291, EC 1.5.1.2). Catalysed by pyrroline-5-carboxylate reductase: Bathy02g05910, Bathy06g00050.
  L-1-Pyrroline-3-hydroxy-5-carboxylate => Hydroxyproline. Hydroxyproline + NADP+ <=> L-1-Pyrroline-3-hydroxy-5-carboxylate + NADPH + H+ (R03293, EC 1.5.1.2). Catalysed by pyrroline-5-carboxylate reductase: Bathy02g05910, Bathy06g00050.
  L-4-Hydroxyglutamate semialdehyde => L-erythro-4-Hydroxyglutamate. L-erythro-4-Hydroxyglutamate + NADH + H+ <=> L-4-Hydroxyglutamate semialdehyde + NAD+ + H2O (R05051, EC 1.2.1.88). Catalysed by 1-pyrroline-5-carboxylate dehydrogenase: Bathy17g00970.
  L-erythro-4-Hydroxyglutamate => (4R)-4-Hydroxy-2-oxoglutarate. L-erythro-4-Hydroxyglutamate + 2-Oxoglutarate <=> (4R)-4-Hydroxy-2-oxoglutarate + L-Glutamate (R05052, EC 2.6.1.1). Catalysed by aspartate aminotransferase, mitochondrial: Bathy12g02090.
  L-1-Pyrroline-3-hydroxy-5-carboxylate => L-erythro-4-Hydroxyglutamate. L-1-Pyrroline-3-hydroxy-5-carboxylate + NAD+ + 2 H2O <=> L-erythro-4-Hydroxyglutamate + NADH + H+ (R04444, EC 1.2.1.88). Catalysed by 1-pyrroline-5-carboxylate dehydrogenase: Bathy17g00970.
  L-1-Pyrroline-3-hydroxy-5-carboxylate => L-erythro-4-Hydroxyglutamate. L-1-Pyrroline-3-hydroxy-5-carboxylate + NADP+ + 2 H2O <=> L-erythro-4-Hydroxyglutamate + NADPH + H+ (R04445, EC 1.2.1.88). Catalysed by 1-pyrroline-5-carboxylate dehydrogenase: Bathy17g00970.

Modules complete in this genome
  Proline biosynthesis, glutamate => proline (M00015)
  Proline degradation, proline => glutamate (M00970)
